One subsystem of EMBL GEMs Cryobacterium psychrotolerans CGMCC 1 5382, a genome-scale metabolic model of Cryobacterium psychrotolerans CGMCC 1 5382: 3 reactions and 2 genes.
The model file names no subsystems; reactions are grouped by the subsystem or pathway that their identifiers have in BiGG, VMH, KEGG or MetaCyc, so a group may be only a fragment of its pathway.

- ATP + R Mevalonate => ADP + H+ + R 5 Phosphomevalonate in the cytosol. Mevalonate kinase  atp (EC 2.7.1.36), no gene assigned.
- ATP + R 5 Phosphomevalonate => ADP + R 5 Diphosphomevalonate in the cytosol. Phosphomevalonate kinase (EC 2.7.4.2), encoded by WP_092322545.1.
- ATP + R 5 Diphosphomevalonate => ADP + CO2 + Isopentenyl diphosphate + Phosphate in the cytosol. Diphosphomevalonate decarboxylase (EC 4.1.1.33), encoded by WP_092322544.1.

Genes: WP_092322544.1, WP_092322545.1

Subsystem: Sterol Biosynthesis